Nitrate reduction (assimilation) in Alteraurantiacibacter aestuarii

Class: Nitrogen metabolism. Proteins placed by automatic annotation (unreviewed entries).

Other members. Genes: GRI32_04975 (A0A844ZJX7)
